IMP biosynthesis via de novo pathway in Nocardioides pocheonensis

Class: Purine metabolism. Proteins placed by automatic annotation (unreviewed entries).

Sub-pathway: IMP from 5-formamido-1-(5-phospho-D-ribosyl)imidazole-4-carboxamide
Step 1 of 1: IMP cyclohydrolase (EC 3.5.4.10); phosphoribosylaminoimidazolecarboxamide formyltransferase (EC 2.1.2.3). Genes: purH (EFL26_02100, A0A3N0GXG2)
  IMP + H2O = 5-formamido-1-(5-phospho-D-ribosyl)imidazole-4-carboxamide [RHEA:18445]
  (6R)-10-formyltetrahydrofolate + 5-amino-1-(5-phospho-beta-D-ribosyl)imidazole-4-carboxamide = 5-formamido-1-(5-phospho-D-ribosyl)imidazole-4-carboxamide + (6S)-5,6,7,8-tetrahydrofolate [RHEA:22192]

Sub-pathway: N(1)-(5-phospho-D-ribosyl)glycinamide from 5-phospho-alpha-D-ribose 1-diphosphate
Step 1 of 2: amidophosphoribosyltransferase (EC 2.4.2.14). Genes: purF (EFL26_09260, A0A3N0GR00)
  5-phospho-beta-D-ribosylamine + L-glutamate + diphosphate = 5-phospho-alpha-D-ribose 1-diphosphate + L-glutamine + H2O [RHEA:14905]
Step 2 of 2: phosphoribosylamine--glycine ligase (EC 6.3.4.13). Genes: purD (EFL26_09390, A0A3N0GR50)
  5-phospho-beta-D-ribosylamine + glycine + ATP = N(1)-(5-phospho-beta-D-ribosyl)glycinamide + ADP + phosphate + H(+) [RHEA:17453]

Sub-pathway: N(2)-formyl-N(1)-(5-phospho-D-ribosyl)glycinamide from N(1)-(5-phospho-D-ribosyl)glycinamide (10-formyl THF route)
Step 1 of 1: phosphoribosylglycinamide formyltransferase 1 (EC 2.1.2.2). Genes: purN (EFL26_02095, A0A3N0GXG0)
  N(1)-(5-phospho-beta-D-ribosyl)glycinamide + (6R)-10-formyltetrahydrofolate = N(2)-formyl-N(1)-(5-phospho-beta-D-ribosyl)glycinamide + (6S)-5,6,7,8-tetrahydrofolate + H(+) [RHEA:15053]

Sub-pathway: 5-amino-1-(5-phospho-D-ribosyl)imidazole from N(2)-formyl-N(1)-(5-phospho-D-ribosyl)glycinamide
Step 1 of 2: phosphoribosylformylglycinamidine synthase (EC 6.3.5.3). Genes: purL (EFL26_09290, A0A3N0GRA6), purS (EFL26_09305, A0A3N0GS19)
  N(2)-formyl-N(1)-(5-phospho-beta-D-ribosyl)glycinamide + L-glutamine + ATP + H2O = 2-formamido-N(1)-(5-O-phospho-beta-D-ribosyl)acetamidine + L-glutamate + ADP + phosphate + H(+) [RHEA:17129]
Step 1 of 2: phosphoribosylformylglycinamidine synthase (EC 6.3.5.3); glutaminase (EC 3.5.1.2). Genes: purQ (EFL26_09300, A0A3N0GR79)
  N(2)-formyl-N(1)-(5-phospho-beta-D-ribosyl)glycinamide + L-glutamine + ATP + H2O = 2-formamido-N(1)-(5-O-phospho-beta-D-ribosyl)acetamidine + L-glutamate + ADP + phosphate + H(+) [RHEA:17129]
  L-glutamine + H2O = L-glutamate + NH4(+) [RHEA:15889]
Step 2 of 2: phosphoribosylformylglycinamidine cyclo-ligase (EC 6.3.3.1). Genes: purM (EFL26_09255, A0A3N0GQZ3)
  2-formamido-N(1)-(5-O-phospho-beta-D-ribosyl)acetamidine + ATP = 5-amino-1-(5-phospho-beta-D-ribosyl)imidazole + ADP + phosphate + H(+) [RHEA:23032]

Sub-pathway: 5-amino-1-(5-phospho-D-ribosyl)imidazole-4-carboxylate from 5-amino-1-(5-phospho-D-ribosyl)imidazole (N5-CAIR route)
Step 1 of 2: 5-(carboxyamino)imidazole ribonucleotide synthase (EC 6.3.4.18). Genes: purK (EFL26_11130, A0A3N0GN27)
  5-amino-1-(5-phospho-beta-D-ribosyl)imidazole + hydrogencarbonate + ATP = 5-carboxyamino-1-(5-phospho-D-ribosyl)imidazole + ADP + phosphate + 2 H(+) [RHEA:19317]
Step 2 of 2: 5-(carboxyamino)imidazole ribonucleotide mutase (EC 5.4.99.18). Genes: purE (EFL26_11135, A0A3N0GQ55)
  5-carboxyamino-1-(5-phospho-D-ribosyl)imidazole + H(+) = 5-amino-1-(5-phospho-D-ribosyl)imidazole-4-carboxylate [RHEA:13193]

Sub-pathway: 5-amino-1-(5-phospho-D-ribosyl)imidazole-4-carboxamide from 5-amino-1-(5-phospho-D-ribosyl)imidazole-4-carboxylate
Step 1 of 2: phosphoribosylaminoimidazolesuccinocarboxamide synthase (EC 6.3.2.6). Genes: purC (EFL26_09330, A0A3N0GR43)
  5-amino-1-(5-phospho-D-ribosyl)imidazole-4-carboxylate + L-aspartate + ATP = (2S)-2-[5-amino-1-(5-phospho-beta-D-ribosyl)imidazole-4-carboxamido]succinate + ADP + phosphate + 2 H(+) [RHEA:22628]
Step 2 of 2: adenylosuccinate lyase (EC 4.3.2.2). Genes: EFL26_09380 (A0A3N0GR62)
  (2S)-2-[5-amino-1-(5-phospho-beta-D-ribosyl)imidazole-4-carboxamido]succinate = 5-amino-1-(5-phospho-beta-D-ribosyl)imidazole-4-carboxamide + fumarate [RHEA:23920]
  N(6)-(1,2-dicarboxyethyl)-AMP = fumarate + AMP [RHEA:16853]

Sub-pathway: formate from 10-formyl-5,6,7,8-tetrahydrofolate
Step 1 of 1: formyltetrahydrofolate deformylase (EC 3.5.1.10). Genes: purU (EFL26_21800, A0A3N0GH61)
  (6R)-10-formyltetrahydrofolate + H2O = (6S)-5,6,7,8-tetrahydrofolate + formate + H(+) [RHEA:19833]
